UMP biosynthesis via salvage pathway in Piromyces finnis

Class: Pyrimidine metabolism. Proteins placed by automatic annotation (unreviewed entries).

Sub-pathway: UMP from uridine
Step 1 of 1: uridine/cytidine kinase (EC 2.7.1.48). Genes: BCR36DRAFT_352237 (A0A1Y1VB19)
  uridine + ATP = UMP + ADP + H(+) [RHEA:16825]
  cytidine + ATP = CMP + ADP + H(+) [RHEA:24674]
